NAD(+) biosynthesis in Wylensekiella montiformis

Class: Cofactor biosynthesis. Proteins placed by automatic annotation (unreviewed entries).

Sub-pathway: nicotinate D-ribonucleotide from nicotinate
Step 1 of 1: nicotinate phosphoribosyltransferase (EC 6.3.4.21). Genes: FYJ78_09505 (A0A6I2UTA1)
  5-phospho-alpha-D-ribose 1-diphosphate + nicotinate + ATP + H2O = nicotinate beta-D-ribonucleotide + ADP + phosphate + diphosphate [RHEA:36163]

Sub-pathway: deamido-NAD(+) from nicotinate D-ribonucleotide
Step 1 of 1: nicotinate-nucleotide adenylyltransferase (EC 2.7.7.18). Genes: nadD (FYJ78_08445, A0A6I2UXS7)
  nicotinate beta-D-ribonucleotide + ATP + H(+) = deamido-NAD(+) + diphosphate [RHEA:22860]

Sub-pathway: NAD(+) from deamido-NAD(+) (L-Gln route)
Step 1 of 1: NAD(+) synthase (glutamine-hydrolyzing) (EC 6.3.5.1). Genes: nadE (FYJ78_09140, A0A6I2UT01)
  deamido-NAD(+) + L-glutamine + ATP + H2O = L-glutamate + AMP + diphosphate + NAD(+) + H(+) [RHEA:24384]
